Pathway: Alanine, aspartate and glutamate metabolism - Candidatus Pantoea soli
KEGG pathway pdis00250
Organism: Candidatus Pantoea soli (Prokaryotes > Bacteria > Enterobacteria > Pantoea)
Projected from a reference pathway through KEGG orthologs, so not all of it need apply to this organism.
Class: Metabolism > Amino acid metabolism

## GABA (gamma-Aminobutyrate) shunt (module M00027, partly present)
1. L-Glutamate => 4-Aminobutanoate. Reaction R00261. No gene is listed for this step.
2. 4-Aminobutanoate <=> Succinate semialdehyde. 4-Aminobutanoate + 2-Oxoglutarate <=> Succinate semialdehyde + L-Glutamate (R01648, EC 2.6.1.19). Catalysed by 4-aminobutyrate aminotransferase: gabT (D8B20_11750), gabT (D8B20_18310).
3. Succinate semialdehyde => Succinate. Succinate semialdehyde + NAD+ + H2O <=> Succinate + NADH + H+ (R00713, EC 1.2.1.16, 1.2.1.24). Catalysed by succinate-semialdehyde dehydrogenase / glutarate-semialdehyde dehydrogenase: D8B20_06545, D8B20_15455; succinate-semialdehyde dehydrogenase: D8B20_20060. Alternatively: Succinate semialdehyde + NADP+ + H2O <=> Succinate + NADPH + H+ (R00714, EC 1.2.1.16, 1.2.1.79). Catalysed by succinate-semialdehyde dehydrogenase / glutarate-semialdehyde dehydrogenase: D8B20_06545, D8B20_15455; succinate-semialdehyde dehydrogenase: D8B20_20060.

## Further reactions
- L-Glutamate <=> Ammonia + 2-Oxoglutarate. L-Glutamate + NADP+ + H2O <=> 2-Oxoglutarate + Ammonia + NADPH + H+ (R00248, EC 1.4.1.13). Catalysed by glutamate synthase (NADPH) large chain: D8B20_01930.
- L-Glutamine + 2-Oxoglutarate => L-Glutamate. 2 L-Glutamate + NADP+ <=> L-Glutamine + 2-Oxoglutarate + NADPH + H+ (R00114, EC 1.4.1.13). Catalysed by glutamate synthase (NADPH) large chain: D8B20_01930.
- L-Glutamate => L-Glutamine. ATP + L-Glutamate + Ammonia <=> ADP + Orthophosphate + L-Glutamine (R00253, EC 6.3.1.2). Catalysed by glutamine synthetase: D8B20_17185.
- L-Glutamine => Ammonia + L-Glutamate. L-Glutamine + H2O <=> L-Glutamate + Ammonia (R00256, EC 3.5.1.2, 6.3.5.5). Catalysed by glutaminase: D8B20_19340; carbamoyl-phosphate synthase large subunit: D8B20_03115; carbamoyl-phosphate synthase small subunit: D8B20_03110.
- L-Glutamine => Carbamoyl phosphate. 2 ATP + L-Glutamine + HCO3- + H2O <=> 2 ADP + Orthophosphate + L-Glutamate + Carbamoyl phosphate (R00575, EC 6.3.5.5). Catalysed by carbamoyl-phosphate synthase large subunit: D8B20_03115; carbamoyl-phosphate synthase small subunit: D8B20_03110.
- 2-Oxoglutaramate => 2-Oxoglutarate. 2-Oxoglutaramate + H2O <=> 2-Oxoglutarate + Ammonia (R00269, EC 3.5.1.3). Catalysed by omega-amidase: D8B20_03960.
- L-Glutamine => D-Glucosamine 6-phosphate. L-Glutamine + D-Fructose 6-phosphate <=> L-Glutamate + D-Glucosamine 6-phosphate (R00768, EC 2.6.1.16). Catalysed by glutamine---fructose-6-phosphate transaminase (isomerizing): glmS (D8B20_17395).
- L-Glutamine => 5-Phosphoribosylamine. 5-Phosphoribosylamine + Diphosphate + L-Glutamate <=> L-Glutamine + 5-Phospho-alpha-D-ribose 1-diphosphate + H2O (R01072, EC 2.4.2.14). Catalysed by amidophosphoribosyltransferase: D8B20_11835.
- (S)-1-Pyrroline-5-carboxylate <=> L-Glutamate. (S)-1-Pyrroline-5-carboxylate + NAD+ + 2 H2O <=> L-Glutamate + NADH + H+ (R00707, EC 1.2.1.88). Catalysed by RHH-type transcriptional regulator, proline utilization regulon repressor / proline dehydrogenase / delta 1-pyrroline-5-carboxylate dehydrogenase: D8B20_10270.
- (S)-1-Pyrroline-5-carboxylate <=> L-Glutamate. (S)-1-Pyrroline-5-carboxylate + NADP+ + 2 H2O <=> L-Glutamate + NADPH + H+ (R00708, EC 1.2.1.88). Catalysed by RHH-type transcriptional regulator, proline utilization regulon repressor / proline dehydrogenase / delta 1-pyrroline-5-carboxylate dehydrogenase: D8B20_10270.
- L-Alanine <=> Pyruvate. L-Alanine + 2-Oxoglutarate <=> Pyruvate + L-Glutamate (R00258, EC 2.6.1.2). Catalysed by alanine-synthesizing transaminase: D8B20_11720.
- 2-Oxosuccinamate => Oxaloacetate. 2-Oxosuccinamate + H2O <=> Oxaloacetate + Ammonia (R00348, EC 3.5.1.3). Catalysed by omega-amidase: D8B20_03960.
- L-Aspartate <=> Oxaloacetate. L-Aspartate + 2-Oxoglutarate <=> Oxaloacetate + L-Glutamate (R00355, EC 2.6.1.1). Catalysed by aspartate aminotransferase: D8B20_06335.
- L-Aspartate => Oxaloacetate. L-Aspartate + H2O + Oxygen <=> Oxaloacetate + Ammonia + Hydrogen peroxide (R00357, EC 1.4.3.16). Catalysed by L-aspartate oxidase: D8B20_12920.
- L-Asparagine => L-Aspartate. L-Asparagine + H2O <=> L-Aspartate + Ammonia (R00485, EC 3.5.1.1). Catalysed by L-asparaginase: D8B20_09400; L-asparaginase / beta-aspartyl-peptidase: D8B20_05950.
- L-Aspartate => Fumarate. L-Aspartate <=> Fumarate + Ammonia (R00490, EC 4.3.1.1). Catalysed by aspartate ammonia-lyase: aspA (D8B20_01840).
- L-Aspartate <=> D-Aspartate (R00491, EC 5.1.1.13). Catalysed by aspartate racemase: D8B20_18710.
- L-Aspartate => N6-(1,2-Dicarboxyethyl)-AMP. GTP + IMP + L-Aspartate <=> GDP + Orthophosphate + N6-(1,2-Dicarboxyethyl)-AMP (R01135, EC 6.3.4.4). Catalysed by adenylosuccinate synthase: D8B20_15330.
- N6-(1,2-Dicarboxyethyl)-AMP => Fumarate. N6-(1,2-Dicarboxyethyl)-AMP <=> Fumarate + AMP (R01083, EC 4.3.2.2). Catalysed by adenylosuccinate lyase: D8B20_07105.
- L-Aspartate => N-Carbamoyl-L-aspartate. Carbamoyl phosphate + L-Aspartate <=> Orthophosphate + N-Carbamoyl-L-aspartate (R01397, EC 2.1.3.2). Catalysed by aspartate carbamoyltransferase catalytic subunit: pyrB (D8B20_02325); aspartate carbamoyltransferase regulatory subunit: D8B20_02320.
- L-Aspartate => N-(L-Arginino)succinate. ATP + L-Citrulline + L-Aspartate <=> AMP + Diphosphate + N-(L-Arginino)succinate (R01954, EC 6.3.4.5). Catalysed by argininosuccinate synthase: D8B20_16730.
- N-(L-Arginino)succinate => Fumarate. N-(L-Arginino)succinate <=> Fumarate + L-Arginine (R01086, EC 4.3.2.1). Catalysed by argininosuccinate lyase: D8B20_16725.

## Other genes on the map
- D8B20_05190: asparagine synthase
